XMP biosynthesis via de novo pathway in Hymenobacter actinosclerus

Class: Purine metabolism. Proteins placed by automatic annotation (unreviewed entries).

Sub-pathway: XMP from IMP
Step 1 of 1: IMP dehydrogenase (EC 1.1.1.205). Genes: guaB (SAMN04487998_2785, A0A1I0H729)
  IMP + NAD(+) + H2O = XMP + NADH + H(+) [RHEA:11708]
